NAD(+) biosynthesis in Sphingomonas jinjuensis

Class: Cofactor biosynthesis. Proteins placed by automatic annotation (unreviewed entries).

Sub-pathway: iminoaspartate from L-aspartate (oxidase route)
Step 1 of 1: L-aspartate oxidase (EC 1.4.3.16). Genes: GGQ80_000381 (A0A840FGN6)
  L-aspartate + O2 = iminosuccinate + H2O2 [RHEA:25876]

Sub-pathway: quinolinate from L-kynurenine
Step 2 of 3: kynureninase (EC 3.7.1.3). Genes: kynU (GGQ80_000658, A0A840F4G9)
  3-hydroxy-L-kynurenine + H2O = 3-hydroxyanthranilate + L-alanine + H(+) [RHEA:25143]
  L-kynurenine + H2O = anthranilate + L-alanine + H(+) [RHEA:16813]

Sub-pathway: quinolinate from iminoaspartate
Step 1 of 1: quinolinate synthase (EC 2.5.1.72). Genes: nadA (GGQ80_001232, A0A840F5Z3)
  iminosuccinate + dihydroxyacetone phosphate = quinolinate + phosphate + 2 H2O + H(+) [RHEA:25888]

Sub-pathway: nicotinate D-ribonucleotide from quinolinate
Step 1 of 1: nicotinate-nucleotide diphosphorylase (carboxylating) (EC 2.4.2.19). Genes: GGQ80_001233 (A0A840F9Q1)
  nicotinate beta-D-ribonucleotide + CO2 + diphosphate = quinolinate + 5-phospho-alpha-D-ribose 1-diphosphate + 2 H(+) [RHEA:12733]

Sub-pathway: deamido-NAD(+) from nicotinate D-ribonucleotide
Step 1 of 1: nicotinate-nucleotide adenylyltransferase (EC 2.7.7.18). Genes: nadD (GGQ80_002723, A0A840FGL5)
  nicotinate beta-D-ribonucleotide + ATP + H(+) = deamido-NAD(+) + diphosphate [RHEA:22860]

Sub-pathway: NAD(+) from deamido-NAD(+) (L-Gln route)
Step 1 of 1: NAD(+) synthase (glutamine-hydrolyzing) (EC 6.3.5.1). Genes: nadE (GGQ80_001125, A0A840FCF4)
  deamido-NAD(+) + L-glutamine + ATP + H2O = L-glutamate + AMP + diphosphate + NAD(+) + H(+) [RHEA:24384]
